PpGpp biosynthesis in Oceanobacillus picturae

Class: Purine metabolism. Proteins placed by automatic annotation (unreviewed entries).

Sub-pathway: ppGpp from GTP
Step 1 of 2: GTP diphosphokinase (EC 2.7.6.5). Genes: relA_1 (BN988_00212, W9A7L0)
  GTP + ATP = guanosine 3'-diphosphate 5'-triphosphate + AMP [RHEA:22088]

Not placed at a step:
Other members. Genes: yjbM (BN988_01121, W9AIB5), ywaC (BN988_03184, W9APU0)
